Pathway: Galactose metabolism - Gaoshiqia hydrogeniformans
KEGG pathway ghy00052
Organism: Gaoshiqia hydrogeniformans (Prokaryotes > Bacteria > Bacteroidota > Gaoshiqia)
Derived from the reference map by orthology, which does not show that the pathway is active here.
Only part of this genome's gene assignments is listed here.
Class: Metabolism > Carbohydrate metabolism

## Reactions
  UDP-alpha-D-galactose <=> UDP-glucose. UDP-glucose <=> UDP-alpha-D-galactose (R00291, EC 5.1.3.2). Catalysed by UDP-glucose 4-epimerase: galE (ACOIT5_06415).
  Lactose => alpha-D-Glucose + D-Galactose. Lactose + H2O <=> alpha-D-Glucose + D-Galactose (R01678, EC 3.2.1.23). Catalysed by beta-galactosidase: ACOIT5_13585, ACOIT5_14890.
  Galactan => D-Galactose. Galactan + H2O <=> D-Galactose + Galactan (R01105, EC 3.2.1.23). Catalysed by beta-galactosidase: ACOIT5_13585, ACOIT5_14890; beta-galactosidase: ACOIT5_14920.
  Sucrose => D-Glucose + D-Fructose. Sucrose + H2O <=> D-Fructose + D-Glucose (R00801, EC 3.2.1.20). Catalysed by alpha-glucosidase: ACOIT5_19835.

## Modules complete in this genome
  Galactose degradation, Leloir pathway, galactose => alpha-D-glucose-1P (M00632)
